Stratiformator vulcanicus Pan189

Carbohydrate-active enzymes of this genome, by CAZy family (locus or protein name [GenBank protein]).
Taxonomy ID: 2527980
Lineage: cellular organisms; Bacteria; Pseudomonadati; PVC group; Planctomycetota; Planctomycetia; Planctomycetales; Planctomycetaceae; Stratiformator
Glycoside Hydrolases (GH) in 22 proteins; GlycosylTransferases (GT) in 57 proteins; Carbohydrate Esterases (CE) in 6 proteins; Carbohydrate-Binding Modules (CBM) in 9 proteins

GH5
  Pan189_29930 (CelH) [QDT38598.1]
GH10
  Pan189_32460 [QDT38847.1]
GH13
  Pan189_06840 (GtfA) [QDT36328.1]
GH32
  Pan189_34980 (SacA) [QDT39096.1]
GH33
  Pan189_32180 (Neda_2) [QDT38819.1]
  Pan189_13520 (Neda_1) [QDT36988.1]
GH43+CBM91
  Pan189_22510 (XynB) [QDT37868.1]
GH57
  Pan189_08210 (AmyA) [QDT36464.1]
GH62
  Pan189_22860 (XynC) [QDT37903.1]
GH148
  Pan189_09270 [QDT36567.1]
GH177
  Pan189_11420 (Iolg_5) [QDT36779.1]
  Pan189_24500 (Iolg_7) [QDT38065.1]
GH186
  Pan189_03030 (MdoG) [QDT35949.1]
GHnc
  Pan189_10100 (CelD) [QDT36649.1]
  Pan189_41040 [QDT39695.1]
  Pan189_06410 [QDT36285.1]
  Pan189_14800 [QDT37112.1]
  Pan189_29860 [QDT38591.1]
  Pan189_35260 [QDT39123.1]
  Pan189_16430 [QDT37270.1]
GT1
  Pan189_37690 [QDT39363.1]
  Pan189_42610 [QDT39849.1]
GT2
  Pan189_23800 [QDT37996.1]
  Pan189_29350 (Arnc_2) [QDT38541.1]
  Pan189_30300 (KfoC) [QDT38635.1]
  Pan189_23880 (Arnc_1) [QDT38004.1]
  Pan189_03010 (MdoH) [QDT35947.1]
  Pan189_01220 (Epse_1) [QDT35769.1]
  Pan189_43060 (Epsj_2) [QDT39894.1]
  Pan189_09540 (CsbB) (fragment) [QDT36594.1]
  Pan189_30270 [QDT38632.1]
  Pan189_10450 [QDT36683.1]
  Pan189_39380 (Arnc_3) [QDT39530.1]
  Pan189_14840 [QDT37116.1]
  Pan189_01150 [QDT35762.1]
  Pan189_02540 (Epse_2) [QDT35901.1]
  Pan189_01210 (Epsj_1) [QDT35768.1]
  Pan189_37020 (CrtQ) [QDT39296.1]
  Pan189_03370 (YkoT) (fragment) [QDT35982.1]
  Pan189_01180 (TuaG) [QDT35765.1]
GT4
  Pan189_01190 (Pimb_1) [QDT35766.1]
  Pan189_14590 (Epsd_2) [QDT37091.1]
  Pan189_01240 (PglH) [QDT35771.1]
  Pan189_07280 [QDT36372.1]
  Pan189_13730 (Pimb_2) [QDT37008.1]
  Pan189_03420 (Msha_1) [QDT35987.1]
  Pan189_05180 (RfaG) [QDT36163.1]
  Pan189_16240 (Epsd_3) [QDT37251.1]
  Pan189_06850 [QDT36329.1]
  Pan189_31830 (Pimb_3) [QDT38784.1]
  Pan189_35340 (KanE) [QDT39131.1]
  Pan189_01160 [QDT35763.1]
  Pan189_18470 (Pglj_2) [QDT37467.1]
  Pan189_32970 (PimA) [QDT38898.1]
  Pan189_02510 [QDT35898.1]
  Pan189_03430 (Msha_2) [QDT35988.1]
  Pan189_01690 (MgS) [QDT35816.1]
  Pan189_29870 (MfpsA) [QDT38592.1]
  Pan189_03440 [QDT35989.1]
  Pan189_24070 (Epsf_4) [QDT38023.1]
  Pan189_07320 (Epsd_1) [QDT36376.1]
  Pan189_07250 (Pglj_1) [QDT36369.1]
  Pan189_22970 (Epsd_4) [QDT37914.1]
GT5
  Pan189_07940 (GlgA) [QDT36438.1]
GT9
  Pan189_05200 (RfaF) [QDT36165.1]
  Pan189_22210 (RfaQ) [QDT37839.1]
GT19
  Pan189_31900 [QDT38791.1]
GT26
  Pan189_02520 (WecG) [QDT35899.1]
  Pan189_30260 (TagA) (fragment) [QDT38631.1]
GT28
  Pan189_23660 (MurG) [QDT37982.1]
GT30
  Pan189_38950 (WaaA) (fragment) [QDT39487.1]
GT35
  Pan189_37510 (MalP) [QDT39345.1]
GT81
  Pan189_22750 (GpgS) [QDT37892.1]
GT119
  Pan189_01550 (MrdB) [QDT35802.1]
  Pan189_23670 (FtsW) [QDT37983.1]
GT121
  Pan189_30310 [QDT38636.1]
GTnc
  Pan189_36470 [QDT39243.1]
CE9
  Pan189_20470 (NagA) (fragment) [QDT37667.1]
CE11
  Pan189_38580 (LpxC) [QDT39450.1]
CE14
  Pan189_12880 (MshB) [QDT36924.1]
CE15
  Pan189_01060 [QDT35753.1]
CE20
  Pan189_40160 [QDT39607.1]
  Pan189_40150 [QDT39606.1]
CBM48+GH13
  Pan189_05150 (GlgX) [QDT36160.1]
  Pan189_39000 (GlgB) [QDT39492.1]
CBM50
  Pan189_07030 (YkuD) [QDT36347.1]
  Pan189_39200 [QDT39512.1]
  Pan189_24090 [QDT38025.1]
CBM51
  Pan189_25210 [QDT38131.1]
CBM67
  Pan189_41970 [QDT39786.1]
CBMnc
  Pan189_32120 [QDT38813.1]